# Valine, leucine and isoleucine degradation - Vibrio neptunius
KEGG pathway vnp00280
Organism: Vibrio neptunius (Prokaryotes > Bacteria > other Gammaproteobacteria > Vibrio)
Derived from the reference map by orthology, which does not show that the pathway is active here.
Class: Metabolism > Amino acid metabolism

Leucine degradation, leucine => acetoacetate + acetyl-CoA (module M00036, partly present)
1. L-Leucine <=> 4-Methyl-2-oxopentanoate. L-Leucine + 2-Oxoglutarate <=> 4-Methyl-2-oxopentanoate + L-Glutamate (R01090, EC 2.6.1.42). Catalysed by branched-chain amino acid aminotransferase: ilvE (KW548_01875).
2. 4-Methyl-2-oxopentanoate + Enzyme N6-(lipoyl)lysine => [Dihydrolipoyllysine-residue (2-methylpropanoyl)transferase] S-(3-methylbutanoyl)dihydrolipoyllysine. 4-Methyl-2-oxopentanoate + Thiamin diphosphate <=> 3-Methyl-1-hydroxybutyl-ThPP + CO2 (R07601, EC 1.2.4.4). Catalysed by 2-oxoisovalerate dehydrogenase E1 component subunit alpha: pdhA (KW548_16690); 2-oxoisovalerate dehydrogenase E1 component subunit beta: KW548_16695. Then: 3-Methyl-1-hydroxybutyl-ThPP + Enzyme N6-(lipoyl)lysine <=> [Dihydrolipoyllysine-residue (2-methylpropanoyl)transferase] S-(3-methylbutanoyl)dihydrolipoyllysine + Thiamin diphosphate (R07602, EC 1.2.4.4). Catalysed by 2-oxoisovalerate dehydrogenase E1 component subunit alpha: pdhA; 2-oxoisovalerate dehydrogenase E1 component subunit beta: KW548_16695.
3. [Dihydrolipoyllysine-residue (2-methylpropanoyl)transferase] S-(3-methylbutanoyl)dihydrolipoyllysine => 3-Methylbutanoyl-CoA + Enzyme N6-(dihydrolipoyl)lysine. 3-Methylbutanoyl-CoA + Enzyme N6-(dihydrolipoyl)lysine <=> CoA + [Dihydrolipoyllysine-residue (2-methylpropanoyl)transferase] S-(3-methylbutanoyl)dihydrolipoyllysine (R04097, EC 2.3.1.168). Catalysed by 2-oxoisovalerate dehydrogenase E2 component (dihydrolipoyl transacylase): KW548_16700.
4. Enzyme N6-(dihydrolipoyl)lysine => Enzyme N6-(lipoyl)lysine. Enzyme N6-(dihydrolipoyl)lysine + NAD+ <=> Enzyme N6-(lipoyl)lysine + NADH + H+ (R07618, EC 1.8.1.4). Catalysed by dihydrolipoyl dehydrogenase: KW548_03050, lpdA (KW548_04410).
5. From the product of step 3: 3-Methylbutanoyl-CoA => 3-Methylcrotonyl-CoA. 3-Methylbutanoyl-CoA + FAD <=> 3-Methylcrotonyl-CoA + FADH2 (R04095, EC 1.3.8.4). Catalysed by isovaleryl-CoA dehydrogenase: KW548_16770.
6. 3-Methylcrotonyl-CoA => 3-Methylglutaconyl-CoA. ATP + 3-Methylcrotonyl-CoA + HCO3- <=> ADP + Orthophosphate + 3-Methylglutaconyl-CoA (R04138, EC 6.4.1.4). Catalysed by 3-methylcrotonyl-CoA carboxylase beta subunit: KW548_16775.
7. 3-Methylglutaconyl-CoA <=> (S)-3-Hydroxy-3-methylglutaryl-CoA. (S)-3-Hydroxy-3-methylglutaryl-CoA <=> 3-Methylglutaconyl-CoA + H2O (R02085, EC 4.2.1.18). Catalysed by methylglutaconyl-CoA hydratase: KW548_16780.
8. (S)-3-Hydroxy-3-methylglutaryl-CoA => Acetoacetate. (S)-3-Hydroxy-3-methylglutaryl-CoA <=> Acetyl-CoA + Acetoacetate (R01360, EC 4.1.3.4). Catalysed by hydroxymethylglutaryl-CoA lyase: KW548_16785.

Further reactions
3-Methyl-2-oxobutanoic acid + Thiamin diphosphate => 2-Methyl-1-hydroxypropyl-ThPP. 3-Methyl-2-oxobutanoic acid + Thiamin diphosphate <=> 2-Methyl-1-hydroxypropyl-ThPP + CO2 (R07599, EC 1.2.4.4). Catalysed by 2-oxoisovalerate dehydrogenase E1 component subunit alpha: pdhA; 2-oxoisovalerate dehydrogenase E1 component subunit beta: KW548_16695.
2-Methyl-1-hydroxypropyl-ThPP + Enzyme N6-(lipoyl)lysine <=> [Dihydrolipoyllysine-residue (2-methylpropanoyl)transferase] S-(2-methylpropanoyl)dihydrolipoyllysine + Thiamin diphosphate (R07600, EC 1.2.4.4). Catalysed by 2-oxoisovalerate dehydrogenase E1 component subunit alpha: pdhA; 2-oxoisovalerate dehydrogenase E1 component subunit beta: KW548_16695.
(S)-3-Methyl-2-oxopentanoic acid + Thiamin diphosphate => 2-Methyl-1-hydroxybutyl-ThPP. (S)-3-Methyl-2-oxopentanoic acid + Thiamin diphosphate <=> 2-Methyl-1-hydroxybutyl-ThPP + CO2 (R07603, EC 1.2.4.4). Catalysed by 2-oxoisovalerate dehydrogenase E1 component subunit alpha: pdhA; 2-oxoisovalerate dehydrogenase E1 component subunit beta: KW548_16695.
Enzyme N6-(lipoyl)lysine + 2-Methyl-1-hydroxybutyl-ThPP => [Dihydrolipoyllysine-residue (2-methylpropanoyl)transferase] S-(2-methylbutanoyl)dihydrolipoyllysine + Thiamin diphosphate. 2-Methyl-1-hydroxybutyl-ThPP + Enzyme N6-(lipoyl)lysine <=> [Dihydrolipoyllysine-residue (2-methylpropanoyl)transferase] S-(2-methylbutanoyl)dihydrolipoyllysine + Thiamin diphosphate (R07604, EC 1.2.4.4). Catalysed by 2-oxoisovalerate dehydrogenase E1 component subunit alpha: pdhA; 2-oxoisovalerate dehydrogenase E1 component subunit beta: KW548_16695.
[Dihydrolipoyllysine-residue (2-methylpropanoyl)transferase] S-(2-methylbutanoyl)dihydrolipoyllysine => (S)-2-Methylbutanoyl-CoA + Enzyme N6-(dihydrolipoyl)lysine. (S)-2-Methylbutanoyl-CoA + Enzyme N6-(dihydrolipoyl)lysine <=> CoA + [Dihydrolipoyllysine-residue (2-methylpropanoyl)transferase] S-(2-methylbutanoyl)dihydrolipoyllysine (R03174, EC 2.3.1.168). Catalysed by 2-oxoisovalerate dehydrogenase E2 component (dihydrolipoyl transacylase): KW548_16700.
2-Methylbut-2-enoyl-CoA => (2S,3S)-3-Hydroxy-2-methylbutanoyl-CoA. (2S,3S)-3-Hydroxy-2-methylbutanoyl-CoA <=> 2-Methylbut-2-enoyl-CoA + H2O (R04204, EC 4.2.1.17). Catalysed by 3-hydroxyacyl-CoA dehydrogenase / enoyl-CoA hydratase / 3-hydroxybutyryl-CoA epimerase: fadJ (KW548_14045); 3-hydroxyacyl-CoA dehydrogenase / enoyl-CoA hydratase / 3-hydroxybutyryl-CoA epimerase / enoyl-CoA isomerase: fadB (KW548_02100).
(2S,3S)-3-Hydroxy-2-methylbutanoyl-CoA <=> 2-Methylacetoacetyl-CoA. (2S,3S)-3-Hydroxy-2-methylbutanoyl-CoA + NAD+ <=> 2-Methylacetoacetyl-CoA + NADH + H+ (R04203, EC 1.1.1.35). Catalysed by 3-hydroxyacyl-CoA dehydrogenase / enoyl-CoA hydratase / 3-hydroxybutyryl-CoA epimerase: fadJ; 3-hydroxyacyl-CoA dehydrogenase / enoyl-CoA hydratase / 3-hydroxybutyryl-CoA epimerase / enoyl-CoA isomerase: fadB.
2-Methylacetoacetyl-CoA => Propanoyl-CoA + Acetyl-CoA. Propanoyl-CoA + Acetyl-CoA <=> CoA + 2-Methylacetoacetyl-CoA (R00927, EC 2.3.1.16). Catalysed by acetyl-CoA acyltransferase: fadA (KW548_02095), fadI (KW548_14050).
Acetyl-CoA <=> Acetoacetyl-CoA. 2 Acetyl-CoA <=> CoA + Acetoacetyl-CoA (R00238, EC 2.3.1.16, 2.3.1.9). Catalysed by acetyl-CoA C-acetyltransferase: KW548_23780; acetyl-CoA acyltransferase: fadA, fadI.
[Dihydrolipoyllysine-residue (2-methylpropanoyl)transferase] S-(2-methylpropanoyl)dihydrolipoyllysine => 2-Methylpropanoyl-CoA + Enzyme N6-(dihydrolipoyl)lysine. 2-Methylpropanoyl-CoA + Enzyme N6-(dihydrolipoyl)lysine <=> CoA + [Dihydrolipoyllysine-residue (2-methylpropanoyl)transferase] S-(2-methylpropanoyl)dihydrolipoyllysine (R02662, EC 2.3.1.168). Catalysed by 2-oxoisovalerate dehydrogenase E2 component (dihydrolipoyl transacylase): KW548_16700.
2-Methylprop-2-enoyl-CoA => (S)-3-Hydroxyisobutyryl-CoA. 2-Methylprop-2-enoyl-CoA + H2O <=> (S)-3-Hydroxyisobutyryl-CoA (R04224, EC 4.2.1.17). Catalysed by 3-hydroxyacyl-CoA dehydrogenase / enoyl-CoA hydratase / 3-hydroxybutyryl-CoA epimerase: fadJ; 3-hydroxyacyl-CoA dehydrogenase / enoyl-CoA hydratase / 3-hydroxybutyryl-CoA epimerase / enoyl-CoA isomerase: fadB.
(S)-3-Hydroxyisobutyrate <=> (S)-Methylmalonate semialdehyde. (S)-3-Hydroxyisobutyrate + NAD+ <=> (S)-Methylmalonate semialdehyde + NADH + H+ (R05066, EC 1.1.1.31). Catalysed by 3-hydroxyisobutyrate dehydrogenase: mmsB (KW548_16735), KW548_20580, KW548_22815.
3-Methylcrotonyl-CoA <=> 3-Hydroxyisovaleryl-CoA. 3-Hydroxyisovaleryl-CoA <=> 3-Methylcrotonyl-CoA + H2O (R04137, EC 4.2.1.17). Catalysed by 3-hydroxyacyl-CoA dehydrogenase / enoyl-CoA hydratase / 3-hydroxybutyryl-CoA epimerase: fadJ; 3-hydroxyacyl-CoA dehydrogenase / enoyl-CoA hydratase / 3-hydroxybutyryl-CoA epimerase / enoyl-CoA isomerase: fadB.
Acetoacetate => Acetoacetyl-CoA. ATP + Acetoacetate + CoA <=> AMP + Diphosphate + Acetoacetyl-CoA (R01357, EC 6.2.1.16). Catalysed by acetoacetyl-CoA synthetase: KW548_17475.
L-Valine <=> 3-Methyl-2-oxobutanoic acid. L-Valine + 2-Oxoglutarate <=> 3-Methyl-2-oxobutanoic acid + L-Glutamate (R01214, EC 2.6.1.42). Catalysed by branched-chain amino acid aminotransferase: ilvE.
2-Methyl-3-oxopropanoate => Propanoyl-CoA. 2-Methyl-3-oxopropanoate + CoA + NAD+ <=> Propanoyl-CoA + CO2 + NADH + H+ (R00922, EC 1.2.1.27). Catalysed by malonate-semialdehyde dehydrogenase (acetylating) / methylmalonate-semialdehyde dehydrogenase: KW548_16755.
L-Isoleucine <=> (S)-3-Methyl-2-oxopentanoic acid. L-Isoleucine + 2-Oxoglutarate <=> (S)-3-Methyl-2-oxopentanoic acid + L-Glutamate (R02199, EC 2.6.1.42). Catalysed by branched-chain amino acid aminotransferase: ilvE.

Compounds on the reference map, across all species
Acetyl-CoA; Thiamin diphosphate; Succinyl-CoA; Propanoyl-CoA; L-Leucine; 3-Methyl-2-oxobutanoic acid; Acetoacetate; L-Valine; 4-Methyl-2-oxopentanoate; Acetoacetyl-CoA; 2-Methyl-3-oxopropanoate; (S)-3-Hydroxy-3-methylglutaryl-CoA; L-Isoleucine; 2-Methylpropanoyl-CoA; (S)-3-Methyl-2-oxopentanoic acid; (S)-Methylmalonyl-CoA; (R)-3-Amino-2-methylpropanoate; (R)-Methylmalonyl-CoA; Methylmalonate; 3-Methylbutanoyl-CoA; 3-Methylcrotonyl-CoA; 3-Methylglutaconyl-CoA; L-3-Aminoisobutanoate; 2-Methylacetoacetyl-CoA; 2-Methylbut-2-enoyl-CoA; 2-Methylprop-2-enoyl-CoA; (2S,3S)-3-Hydroxy-2-methylbutanoyl-CoA; Branched chain fatty acid; 3-Hydroxyisovaleryl-CoA; (S)-3-Hydroxyisobutyryl-CoA; (S)-3-Hydroxyisobutyrate; (S)-Methylmalonate semialdehyde; Enzyme N6-(lipoyl)lysine; Enzyme N6-(dihydrolipoyl)lysine; 3-Methyl-1-hydroxybutyl-ThPP; [Dihydrolipoyllysine-residue (2-methylpropanoyl)transferase] S-(3-methylbutanoyl)dihydrolipoyllysine; 2-Methyl-1-hydroxypropyl-ThPP; [Dihydrolipoyllysine-residue (2-methylpropanoyl)transferase] S-(2-methylpropanoyl)dihydrolipoyllysine; 2-Methyl-1-hydroxybutyl-ThPP; [Dihydrolipoyllysine-residue (2-methylpropanoyl)transferase] S-(2-methylbutanoyl)dihydrolipoyllysine; (S)-2-Methylbutanoyl-CoA; 3-Hydroxyisovalerate

Related pathways
Citrate cycle (TCA cycle); Pyrimidine metabolism; Valine, leucine and isoleucine biosynthesis; Propanoate metabolism; Terpenoid backbone biosynthesis
